Organism: Thetidibacter halocola. Proteins placed by automatic annotation (unreviewed entries).

Sub-pathway: carbamoyl phosphate from L-arginine
Step 1 of 2: arginine deiminase (EC 3.5.3.6). Genes: arcA (KB874_04180, A0A8J7WCT8)
  L-arginine + H2O = L-citrulline + NH4(+) [RHEA:19597]

Pathway: L-arginine degradation via ADI pathway (amino-acid degradation) in Thetidibacter halocola.
